Organism: Vibrio alginolyticus NBRC 15630 = ATCC 17749. Proteins placed by automatic annotation (unreviewed entries).

Sub-pathway: S-adenosyl-L-methionine from L-methionine
Step 1 of 1: methionine adenosyltransferase (EC 2.5.1.6). Genes: metK (N646_1695, A0A2I3C9X7)
  L-methionine + ATP + H2O = S-adenosyl-L-methionine + phosphate + diphosphate [RHEA:21080]

Pathway: S-adenosyl-L-methionine biosynthesis (amino-acid biosynthesis) in Vibrio alginolyticus NBRC 15630 = ATCC 17749.
